Oxidative phosphorylation in Cyanidioschyzon merolae strain 10D

Class: Energy metabolism. Proteins placed by automatic annotation (unreviewed entries).

Member: cytochrome-c oxidase (EC 7.1.1.9). Genes: cox1 (Q9ZZQ5)
  4 Fe(II)-[cytochrome c] + O2 + 8 H(+)(in) = 4 Fe(III)-[cytochrome c] + 2 H2O + 4 H(+)(out) [RHEA:11436]
